Organism: Brassica rapa ssp. Pekinensis
Source: ChinesecabbageCyc enzyme list, placed on PMN pathways by enzyme name (computationally predicted pathway/genome database)

Steps:
1. S-adenosyl-L-methionine + (indol-3-yl)acetate => methyl (indol-3-yl)acetate + S-adenosyl-L-homocysteine (EC 2.1.1.278)
   enzyme: indole-3-acetate carboxyl methyltransferase, encoded by BRAA10G013610.3.5C
   follows step 2
2. methyl (indol-3-yl)acetate + H2O => (indol-3-yl)acetate + methanol (EC 3.1.1.1)
   enzyme: carboxylesterase, encoded by BRAA03G006290.3.5C, BRAA03G006610.3.5C, BRAA09G006670.3.5C, BRAA03G014710.3.5C, BRAA09G007370.3.5C, BRAA03G018890.3.5C, BRAA03G046580.3.5C, BRAA03G050950.3.5C, BRAA03G050960.3.5C, BRAA04G000390.3.5C, BRAA04G007490.3.5C, BRAA09G045520.3.5C, BRAA10G023650.3.5C, BRAA10G024420.3.5C, BRAA10G024430.3.5C, BRAA10G024820.3.5C, BRAA10G029240.3.5C, BRAA09G054110.3.5C, BRAA09G058430.3.5C, BRAA05G005250.3.5C, BRAA05G005260.3.5C, BRAA05G016990.3.5C, BRAA05G020160.3.5C, BRAA05G033850.3.5C, BRAA05G033860.3.5C, BRAA05G036980.3.5C, BRAA05G037720.3.5C, BRAA10G011610.3.5C, BRAA05G041190.3.5C, BRAA06G001050.3.5C, BRAA06G003740.3.5C, BRAA06G003750.3.5C, BRAA06G014980.3.5C, BRAA06G019360.3.5C, BRAA06G025510.3.5C, BRAA06G025670.3.5C, BRAA06G032190.3.5C, BRAA06G035420.3.5C, BRAA06G040650.3.5C, BRAA01G024480.3.5C, BRAA01G024490.3.5C, BRAA01G025120.3.5C, BRAA01G025130.3.5C, BRAA07G026230.3.5C, BRAA07G031670.3.5C, BRAA07G034800.3.5C, BRAA01G041140.3.5C, BRAA08G001320.3.5C, BRAA08G001330.3.5C, BRAA08G003520.3.5C, BRAA08G005190.3.5C, BRAA02G019150.3.5C, BRAA02G020940.3.5C, BRAA02G033490.3.5C, BRAA02G033510.3.5C, BRAA08G028940.3.5C, BRAA02G039100.3.5C, BRAA02G040430.3.5C, BRAA02G043700.3.5C, BRAA02G045360.3.5C, BRAA02G045370.3.5C, BRAA02G045380.3.5C, BRAA02G045390.3.5C, BRAA02G045400.3.5C, BRAA03G002620.3.5C
   enzyme: Carboxylesterase, encoded by BRAA03G045510.3.5C, BRAA09G029600.3.5C, BRAA03G061670.3.5C, BRAA04G018330.3.5C, BRAA09G055890.3.5C, BRAA10G032880.3.5C, BRAA01G001850.3.5C

Genes (73): BRAA10G013610.3.5C, BRAA03G006290.3.5C, BRAA03G006610.3.5C, BRAA09G006670.3.5C, BRAA03G014710.3.5C, BRAA09G007370.3.5C, BRAA03G018890.3.5C, BRAA03G045510.3.5C, BRAA03G046580.3.5C, BRAA03G050950.3.5C, BRAA03G050960.3.5C, BRAA09G029600.3.5C, BRAA03G061670.3.5C, BRAA04G000390.3.5C, BRAA04G007490.3.5C, BRAA04G018330.3.5C, BRAA09G045520.3.5C, BRAA10G023650.3.5C, BRAA10G024420.3.5C, BRAA10G024430.3.5C, BRAA10G024820.3.5C, BRAA10G029240.3.5C, BRAA09G054110.3.5C, BRAA09G055890.3.5C, BRAA09G058430.3.5C, BRAA05G005250.3.5C, BRAA05G005260.3.5C, BRAA10G032880.3.5C, BRAA05G016990.3.5C, BRAA05G020160.3.5C, BRAA05G033850.3.5C, BRAA05G033860.3.5C, BRAA05G036980.3.5C, BRAA05G037720.3.5C, BRAA10G011610.3.5C, BRAA05G041190.3.5C, BRAA06G001050.3.5C, BRAA06G003740.3.5C, BRAA06G003750.3.5C, BRAA01G001850.3.5C, BRAA06G014980.3.5C, BRAA06G019360.3.5C, BRAA06G025510.3.5C, BRAA06G025670.3.5C, BRAA06G032190.3.5C, BRAA06G035420.3.5C, BRAA06G040650.3.5C, BRAA01G024480.3.5C, BRAA01G024490.3.5C, BRAA01G025120.3.5C, BRAA01G025130.3.5C, BRAA07G026230.3.5C, BRAA07G031670.3.5C, BRAA07G034800.3.5C, BRAA01G041140.3.5C, BRAA08G001320.3.5C, BRAA08G001330.3.5C, BRAA08G003520.3.5C, BRAA08G005190.3.5C, BRAA02G019150.3.5C, BRAA02G020940.3.5C, BRAA02G033490.3.5C, BRAA02G033510.3.5C, BRAA08G028940.3.5C, BRAA02G039100.3.5C, BRAA02G040430.3.5C, BRAA02G043700.3.5C, BRAA02G045360.3.5C, BRAA02G045370.3.5C, BRAA02G045380.3.5C, BRAA02G045390.3.5C, BRAA02G045400.3.5C, BRAA03G002620.3.5C

The pathway described above is: methyl indole-3-acetate interconversion

Identifier: PWY0A-6303
Synonyms: MeIAA interconversion; Methyl IAA biosynthesis; MeIAA biosynthesis
Pathway class: Auxin Biosynthesis
Linked pathways: (indol-3-yl)acetate -> indole-3-acetate biosynthesis II
Evidence in the reference record: experimental
References: PMID 16169896, 18467465, 19369216

Summary (from the reference record of this pathway):
Indole-3-acetic acid (IAA) is an abundant form of the potent phytohormone auxin. It affects many aspects of plant growth and development and also participates in responses to biotic and abiotic stimuli [PMID 15749753, 18541211]. IAA can be conjugated to a number of small molecules, including sugars and amino acids and it can be modified with additional functional groups, including a methyl group. All of these additions, including methylation, can affect the biological activity and biochemical properties of this important hormone [PMID 15749753]. The biological relevance of methyl IAA (MeIAA) is still under investigation. The addition of a methyl group to IAA converts it from an acid to a nonpolar compound and should enable it to cross membranes more easily. [PMID 18467465]. Some experiments suggest that MeIAA is an inactive form of IAA [PMID 18467465]. On the other hand, several studies have shown that the exogenous application of MeIAA can cause auxin-like phenotypic changes in plants, and, in some cases, the phenotypes are even stronger than when IAA is applied directly [PMID 16169896, 17926040]. Therefore, if MeIAA is inactive, this suggests that plants must have adequate levels of MeIAA methylesterase activity to convert exogenously applied MeIAA to IAA. Endogenous MeIAA, like methyl salicylate [PMID 17916738], may be a transport form of the hormone that is moved from its site of production to a site of auxin activity and then transformed into active IAA by methylesterases [PMID 18467465]. MeIAA is difficult to detect in plants [PMID 16169896, 18467465], and this compound only accumulates at very low levels in Arabidopsis [PMID 18367217] however it has been observed in a number of plant species (catalogued in KNApSAcK). In addition, the phenotypic effects caused by changes the levels of IAMT or MES activity in plants argue that this pathway is important for normal plant growth and development [PMID 16169896, 18467465]. Additional work will be needed to clarify the biological role of MeIAA and to identify the taxonomic distribution of this pathway that can reversibly methylate an important regulator of plant growth, development, and environmental response. Please note: Neither MeIAA nor MeIAA methylesterase activity have been experimentally verified in Populus trichocarpa or Picea glauca even though both have active IAA methyltransferases [PMID 17499822, 19369216]. However, it seems likely that the back reaction occurs. Notably, Populus trichocarpa and other Picea species do have predicted proteins with high similarity to the MeIAA methylesterase from Arabidopsis.
